Mitochondrial beta-oxidation
Rattus norvegicus pathway, WikiPathways WP5241
This pathway was inferred from Homo sapiens pathway WP5241.gpml (WP5241_r142563) with a 90.0% conversion rate.
Classified as: lipid metabolic pathway; fatty acid beta degradation pathway; classic metabolic pathway

Human mitochondrial beta-oxidation, starting with arachidonic acid, linoleic acid, oleic acid, docosahexaenoic acid, and stearic acid.

Interactions:
- Linoleic acid => Linoleoyl-CoA (catalysed by Long-chain-fatty-acid--CoA ligase; Rhea 33652; EC:6.2.1.3)
- Linoleoyl-CoA => (2E,9Z,12Z)-octadecatrienoyl-CoA (Rhea 48188)
- (2E,9Z,12Z)-octadecatrienoyl-CoA => 3S-hydroxy-9Z,12Z-octadecadienoyl-CoA
- 3S-hydroxy-9Z,12Z-octadecadienoyl-CoA => (9Z,12Z)-3-oxolinoleoyl-CoA
- (9Z,12Z)-3-oxolinoleoyl-CoA => 7Z,10Z-hexadecadienoyl-CoA
- 7Z,10Z-hexadecadienoyl-CoA => 2E,7Z,10Z-hexadecatrienoyl-CoA
- 2E,7Z,10Z-hexadecatrienoyl-CoA => 3S-hydroxy-7Z,10Z-hexadecadienoyl-CoA (catalysed by Echs1; PMID 26251176)
- 3S-hydroxy-7Z,10Z-hexadecadienoyl-CoA => 3-oxo-7Z,10Z-hexadecadienoyl-CoA (catalysed by Hsd17b10; PMID 9553139)
- 3-oxo-7Z,10Z-hexadecadienoyl-CoA => 5Z,8Z-tetradecadienoyl-CoA
- 5Z,8Z-tetradecadienoyl-CoA => 2E,5Z,8Z-tetradecatrienoyl-CoA
- 2E,5Z,8Z-tetradecatrienoyl-CoA => 3S-hydroxy-5Z,8Z-tetradecadienoyl-CoA (catalysed by Echs1; PMID 26251176)
- 3S-hydroxy-5Z,8Z-tetradecadienoyl-CoA => 3-oxo-5Z,8Z-tetradecadienoyl-CoA (catalysed by Hsd17b10; PMID 9553139)
- 3-oxo-5Z,8Z-tetradecadienoyl-CoA => 3Z,6Z-dodecadienoyl-CoA (catalysed by Acaa2)
- 3Z,6Z-dodecadienoyl-CoA => 2E,6Z-dodecadienoyl-CoA (catalysed by Eci1; PMID 7818490)
- 2E,6Z-dodecadienoyl-CoA => 3S-Hydroxy-6Z-dodecenoyl-CoA (catalysed by Echs1; PMID 26251176)
- 3S-Hydroxy-6Z-dodecenoyl-CoA => 3-oxo-6Z-dodecenoyl-CoA (catalysed by Hsd17b10; PMID 9553139)
- 3-oxo-6Z-dodecenoyl-CoA => 4Z-decenoyl-CoA (catalysed by Acaa2)
- 4Z-decenoyl-CoA => 2E,4Z-decadienoyl-CoA (catalysed by Acadsb; PMID 7698750)
- 2E,4Z-decadienoyl-CoA => 3E-decenoyl-CoA
- 3E-decenoyl-CoA => 2E-Decenoyl-CoA (catalysed by Ehhadh; Rhea 45753)
- 2E-Decenoyl-CoA => 3S-hydroxy-decanoyl-CoA (catalysed by Echs1; PMID 26251176)
- 3S-hydroxy-decanoyl-CoA => 3-oxo-decanoyl-CoA (catalysed by Hsd17b10; Rhea 31188; PMID 9553139)
- 3-oxo-decanoyl-CoA => Octanoyl-CoA (catalysed by Acaa2; Rhea 31089)
- Octanoyl-CoA => 2E-octanoyl-CoA (catalysed by Acadsb; Rhea 48180; PMID 7698750)
- 2E-octanoyl-CoA => 3S-hydroxy-octanoyl-CoA (catalysed by Echs1; Rhea 31201; PMID 26251176)
- 3S-hydroxy-octanoyl-CoA => 3-oxo-octanoyl-CoA (catalysed by Hsd17b10; PMID 9553139)
- 3-oxo-octanoyl-CoA => Hexanoyl-CoA (catalysed by Acaa2; Rhea 31205)
- Hexanoyl-CoA => 2E-hexenoyl-CoA (catalysed by Acadsb; Rhea 43464; PMID 7698750)
- 2E-hexenoyl-CoA => 3S-hydroxyhexanoyl-CoA (catalysed by Echs1; Rhea 30549; PMID 26251176)
- 3S-hydroxyhexanoyl-CoA => 3-Oxohexanoyl-CoA (catalysed by Hsd17b10; Rhea 31144; PMID 9553139)
- 3-Oxohexanoyl-CoA => Butyryl-CoA (catalysed by Acaa2; Rhea 31113)
- Butyryl-CoA => 2E-butanoyl-CoA (catalysed by Acadsb; Rhea 24004; PMID 7698750)
- 2E-butanoyl-CoA => 3S-hydroxybutanoyl-CoA (catalysed by Echs1; Rhea 26560; PMID 26251176)
- 3S-hydroxybutanoyl-CoA => 3-oxo-butanoyl-CoA (catalysed by Hsd17b10; Rhea 16197; PMID 9553139)
- 3S-hydroxybutanoyl-CoA => 3-oxo-butanoyl-CoA (Rhea 30799)
- 3-oxo-butanoyl-CoA => Acetyl-CoA (catalysed by Acaa2)
- gamma-Linolenic acid => gamma-linolenoyl-CoA (catalysed by Long-chain-fatty-acid--CoA ligase)
- gamma-linolenoyl-CoA => 2E,6Z,9Z,12Z-octadecatetraenoyl-CoA
- 2E,6Z,9Z,12Z-octadecatetraenoyl-CoA => 3S-hydroxy-gamma-linoleoyl-CoA
- 3S-hydroxy-gamma-linoleoyl-CoA => 3-oxo-gamma-linoleoyl-CoA
- 3-oxo-gamma-linoleoyl-CoA => 4Z,7Z,10Z-hexadecatrienoyl-CoA
- 4Z,7Z,10Z-hexadecatrienoyl-CoA => 2E,4Z,7Z,10Z-hexadecatetraenoyl-CoA
- 2E,4Z,7Z,10Z-hexadecatetraenoyl-CoA => 3E,7Z,10Z-hexadecatrienoyl-CoA
- 3E,7Z,10Z-hexadecatrienoyl-CoA => 2E,7Z,10Z-hexadecatrienoyl-CoA
- Arachidonic acid => Arachidonyl-CoA (catalysed by Long-chain-fatty-acid--CoA ligase)
- Arachidonyl-CoA => 2E,5Z,8Z,11Z,14Z-eicosapentaenoyl-CoA
- 2E,5Z,8Z,11Z,14Z-eicosapentaenoyl-CoA => 3S-Hydroxy-arachidonoyl-CoA
- 3S-Hydroxy-arachidonoyl-CoA => 3-oxo-arachidonoyl-CoA
- 3-oxo-arachidonoyl-CoA => 3Z,6Z,9Z,12Z-octadecatetraenoyl-CoA
- 3Z,6Z,9Z,12Z-octadecatetraenoyl-CoA => 2E,6Z,9Z,12Z-octadecatetraenoyl-CoA
- 9Z-palmitoleic acid => 9-palmitoleoyl-CoA (catalysed by Acsl3; Rhea 33647)
- 9-palmitoleoyl-CoA => 2E-9Z-hexadecadienoyl-CoA (Rhea 47304)
- 2E-9Z-hexadecadienoyl-CoA => 3S-Hydroxy-9Z-hexadecenoyl-CoA (catalysed by Echs1; PMID 26251176)
- 3S-Hydroxy-9Z-hexadecenoyl-CoA => 3-oxo-9Z-hexadecenoyl-CoA
- 3-oxo-9Z-hexadecenoyl-CoA => 7Z-tetradecenoyl-CoA
- 7Z-tetradecenoyl-CoA => 2E,7Z-tetradecadienoyl-CoA
- 2E,7Z-tetradecadienoyl-CoA => 3S-hydroxy-7Z-tetradecadienoyl-CoA (catalysed by Echs1; PMID 26251176)
- 3S-hydroxy-7Z-tetradecadienoyl-CoA is linked to 3-oxo-7Z-tetradecadienoyl-CoA (3-hydroxyacyl-CoA dehydrogenase)
- 3-oxo-7Z-tetradecadienoyl-CoA is linked to 5Z-dodecenoyl-CoA (3-ketoacyl-CoA thiolase)
- 5Z-dodecenoyl-CoA is linked to 2E,5Z-dodecadienoyl-CoA (acyl-CoA dehydrogenase)
- 2E,5Z-dodecadienoyl-CoA is linked to 3S-Hydroxy-5Z-dodecenoyl-CoA (catalysed by Echs1; enoyl-CoA hydratase; PMID 26251176)
- 3S-Hydroxy-5Z-dodecenoyl-CoA is linked to 3-oxo-5Z-dodecenoyl-CoA (3-hydroxyacyl-CoA dehydrogenase)
- 3-oxo-5Z-dodecenoyl-CoA is linked to 3Z-decenoyl-CoA (3-ketoacyl-CoA thiolase)
- 3Z-decenoyl-CoA => 2E-Decenoyl-CoA (catalysed by Eci1; Rhea 23717; PMID 7818490)
- Stearic acid => Stearoyl-CoA (catalysed by Long-chain-fatty-acid--CoA ligase)
- Stearoyl-CoA => 2E-Octadecenoyl-CoA (Rhea 47240)
- 2E-Octadecenoyl-CoA => 3S-hydroxystearoyl-CoA
- 3S-hydroxystearoyl-CoA => 3-oxostearoyl-CoA
- 3-oxostearoyl-CoA => Palmitoyl-CoA
- Palmitoyl-CoA => 2E-hexadecenoyl-CoA (Rhea 43448)
- 2E-hexadecenoyl-CoA => 3S-hydroxypalmitoyl-CoA (catalysed by Echs1; Rhea 31165; PMID 26251176)
- 3S-hydroxypalmitoyl-CoA => 3-oxopalmitoyl-CoA (catalysed by Hsd17b10; Rhea 31160; PMID 9553139)
- 3-oxopalmitoyl-CoA => myristoyl-CoA (catalysed by Acaa2)
- myristoyl-CoA => 2E-tetradecenoyl-CoA (catalysed by Acadsb; Rhea 40183; PMID 7698750)
- 2E-tetradecenoyl-CoA => 3S-Hydroxymyristoyl-CoA (catalysed by Echs1; PMID 26251176)
- 3S-Hydroxymyristoyl-CoA => 3-oxo-myristoyl-CoA (catalysed by Hsd17b10; Rhea 31168; PMID 9553139)
- 3-oxo-myristoyl-CoA => Lauroyl-CoA (catalysed by Acaa2; Rhea 31093)
- Lauroyl-CoA => 2E-Dodecenoyl-CoA (catalysed by Acadsb; Rhea 47296; PMID 7698750)
- 2E-Dodecenoyl-CoA => 3S-hydroxylauroyl-CoA (catalysed by Echs1; Rhea 31077; PMID 26251176)
- 3S-hydroxylauroyl-CoA => 3-oxo-lauroyl-CoA (catalysed by Hsd17b10; Rhea 31180; PMID 9553139)
- 3-oxo-lauroyl-CoA => Decanoyl-CoA (catalysed by Acaa2; Rhea 31185)
- Decanoyl-CoA => 2E-Decenoyl-CoA (catalysed by Acadsb; Rhea 48176; PMID 7698750)
- Palmitic acid => Palmitoyl-CoA (catalysed by Long-chain-fatty-acid--CoA ligase; Rhea 30751)
- Myristic acid => myristoyl-CoA (catalysed by Long-chain-fatty-acid--CoA ligase)
- Lauric acid => Lauroyl-CoA
- Oleic acid => oleoyl-CoA (catalysed by Long-chain-fatty-acid--CoA ligase)
- oleoyl-CoA => 2E,9Z-octadecadienoyl-CoA
- 2E,9Z-octadecadienoyl-CoA => 3S-Hydroxy-oleoyl-CoA (Rhea 47425)
- 3S-Hydroxy-oleoyl-CoA => 3-oxo-oleoyl-CoA (Rhea 47429)
- 3-oxo-oleoyl-CoA => 7Z-hexadecenoyl-CoA (Rhea 47401)
- 7Z-hexadecenoyl-CoA => 2E,7Z-hexadacadienoyl-CoA (Rhea 47433)
- 2E,7Z-hexadacadienoyl-CoA => 3S-Hydroxy-7Z-hexadecenoyl-CoA (Rhea 47437)
- 3S-Hydroxy-7Z-hexadecenoyl-CoA => 3-oxo-7Z-hexadecenoyl-CoA
- 3-oxo-7Z-hexadecenoyl-CoA => 5Z-tetradecenoyl-CoA (Rhea 47445)
- 5Z-tetradecenoyl-CoA => 2E,5Z-tetradecadienoyl-CoA (catalysed by Acadl; Rhea 47449)
- 2E,5Z-tetradecadienoyl-CoA => 3S-hydroxy-5Z-tetradecadienoyl-CoA
- 3S-hydroxy-5Z-tetradecadienoyl-CoA => 3-oxo-5Z-tetradecenoyl-CoA (Rhea 47457)
- 3-oxo-5Z-tetradecenoyl-CoA => 3Z-dodecenoyl-CoA (catalysed by Acaa2; Rhea 47461)
- 3Z-dodecenoyl-CoA => 2E-Dodecenoyl-CoA (catalysed by Eci1; PMID 7818490)
- 5Z,8Z,11Z,14Z,17Z-eicosapentaenoic acid => 5Z,8Z,11Z,14Z,17Z-eicosapentaenoyl-CoA (catalysed by Acsl3; Rhea 67848)
- 5Z,8Z,11Z,14Z,17Z-eicosapentaenoyl-CoA => 2E,5Z,8Z,11Z,14Z,17Z-eicosahexaenoyl-CoA
- 2E,5Z,8Z,11Z,14Z,17Z-eicosahexaenoyl-CoA => 3S-Hydroxy-5Z,8Z,11Z,14Z,17Z-eicosapentaenoyl-CoA
- 3S-Hydroxy-5Z,8Z,11Z,14Z,17Z-eicosapentaenoyl-CoA => 3-oxo-Hydroxy-5Z,8Z,11Z,14Z,17Z-eicosapentaenoyl-CoA
- 3-oxo-Hydroxy-5Z,8Z,11Z,14Z,17Z-eicosapentaenoyl-CoA => 3Z,6Z,9Z,12Z,15Z-octadecapentaenoyl-CoA
- 3Z,6Z,9Z,12Z,15Z-octadecapentaenoyl-CoA => 2E,6Z,9Z,12Z,15Z-octadecapentaenoyl-CoA
- 2E,6Z,9Z,12Z,15Z-octadecapentaenoyl-CoA => 3S-Hydroxy-6Z,9Z,12Z,15Z-octadecatetraenoyl-CoA
- 3S-Hydroxy-6Z,9Z,12Z,15Z-octadecatetraenoyl-CoA => 3-oxo-6Z,9Z,12Z,15Z-octadecatetraenoyl-CoA
- 3-oxo-6Z,9Z,12Z,15Z-octadecatetraenoyl-CoA => 4Z,7Z,10Z,13Z-hexadecatetraenoyl-CoA
- 4Z,7Z,10Z,13Z-hexadecatetraenoyl-CoA => 2E,4Z,7Z,10Z,13Z-hexadecapentaenoyl-CoA
- 2E,4Z,7Z,10Z,13Z-hexadecapentaenoyl-CoA => 3E,7Z,10Z,13Z-hexadecatetraenoyl-CoA
- 3E,7Z,10Z,13Z-hexadecatetraenoyl-CoA => 2E,7Z,10Z,13Z-hexadecatetraenoyl-CoA
- 2E,7Z,10Z,13Z-hexadecatetraenoyl-CoA => 3S-Hydroxy-7Z,10Z,13Z-hexadecatrienoyl-CoA (catalysed by Echs1; PMID 26251176)
- 3S-Hydroxy-7Z,10Z,13Z-hexadecatrienoyl-CoA => 3oxo-7Z,10Z,13Z-hexadecatrienoyl-CoA (catalysed by Hsd17b10; PMID 9553139)
- 3oxo-7Z,10Z,13Z-hexadecatrienoyl-CoA => 5Z,8Z,11Z-tetradecatrienoyl-CoA (catalysed by Acaa2)
- 5Z,8Z,11Z-tetradecatrienoyl-CoA => 2E,5Z,8Z,11Z-tetradecatetraenoyl-CoA (catalysed by Acadsb; PMID 7698750)
- 2E,5Z,8Z,11Z-tetradecatetraenoyl-CoA => 3S-Hydroxy-5Z,8Z,11Z-tetradecatrienoyl-CoA (catalysed by Echs1; PMID 26251176)
- 3S-Hydroxy-5Z,8Z,11Z-tetradecatrienoyl-CoA => 3-oxo-5Z,8Z,11Z-tetradecatrienoyl-CoA (catalysed by Hsd17b10; PMID 9553139)
- 3-oxo-5Z,8Z,11Z-tetradecatrienoyl-CoA => 3Z,6Z,9Z-dodecatrienoyl-CoA (catalysed by Acaa2)
- 3Z,6Z,9Z-dodecatrienoyl-CoA => 2E,6Z,9Z-dodecatrienoyl-CoA (catalysed by Eci1; PMID 7818490)
- 2E,6Z,9Z-dodecatrienoyl-CoA => 3S-Hydroxy-dodecadienoyl-CoA (catalysed by Echs1; PMID 26251176)
- 3S-Hydroxy-dodecadienoyl-CoA => 3-oxo-dodecadienoyl-CoA (catalysed by Hsd17b10; PMID 9553139)
- 3-oxo-dodecadienoyl-CoA => 4Z,7Z-decadienoyl-CoA (catalysed by Acaa2)
- 4Z,7Z-decadienoyl-CoA => 2E,4Z,7Z-decatrienoyl-CoA (catalysed by Acadsb; PMID 7698750)
- 2E,4Z,7Z-decatrienoyl-CoA => 3E,7Z-decadienoyl-CoA (catalysed by Decr1; PMID 15531764)
- 3E,7Z-decadienoyl-CoA => 2E,7Z-decadienoyl-CoA (catalysed by Eci1; PMID 7818490)
- 2E,7Z-decadienoyl-CoA => 3S-Hydroxy-7Z-decenoyl-CoA (catalysed by Echs1; PMID 26251176)
- 3S-Hydroxy-7Z-decenoyl-CoA => 3-oxo-7Z-decenoyl-CoA (catalysed by Hsd17b10; PMID 9553139)
- 3-oxo-7Z-decenoyl-CoA is linked to 5Z-octenoyl-CoA (catalysed by Acaa2; 3-ketoacyl-CoA thiolase)
- 5Z-octenoyl-CoA is linked to 2E,5Z-octadienoyl-CoA (catalysed by Acadsb; acyl-CoA dehydrogenase; PMID 7698750)
- 2E,5Z-octadienoyl-CoA is linked to 3S-Hydroxy-5Z-octenoyl-CoA (catalysed by Echs1; enoyl-CoA hydratase; PMID 26251176)
- 3S-Hydroxy-5Z-octenoyl-CoA is linked to 3-oxo-5Z-octenoyl-CoA (catalysed by Hsd17b10; 3-hydroxyacyl-CoA dehydrogenase; PMID 9553139)
- 3-oxo-5Z-octenoyl-CoA => 3Z-hexenoyl-CoA (catalysed by Acaa2)
- 3Z-hexenoyl-CoA => 2E-hexenoyl-CoA (catalysed by Eci1; Rhea 457749; PMID 7818490)
- Docosahexaenoic acid => docosahexaenoyl-CoA (Rhea 44932)
- docosahexaenoyl-CoA => 2E,4E,7Z,10Z,13Z,16Z,19Z-Docosaheptaenoyl-CoA
- 2E,4E,7Z,10Z,13Z,16Z,19Z-Docosaheptaenoyl-CoA => 3E,7Z,10Z,13Z,16Z,19Z-docosahexaenoyl-CoA
- 3E,7Z,10Z,13Z,16Z,19Z-docosahexaenoyl-CoA => 2E,7Z,10Z,13Z,16Z,19Z-docosahexaenoyl-CoA
- 2E,7Z,10Z,13Z,16Z,19Z-docosahexaenoyl-CoA => 3S-hydroxy-7Z,10Z,13Z,16Z,19Z-docosapentaenoyl-CoA
- 3S-hydroxy-7Z,10Z,13Z,16Z,19Z-docosapentaenoyl-CoA => 3-oxo-7Z,10Z,13Z,16Z,19Z-docosapentaenoyl-CoA
- 3-oxo-7Z,10Z,13Z,16Z,19Z-docosapentaenoyl-CoA => 5Z,8Z,11Z,14Z,17Z-eicosapentaenoyl-CoA
- alpha-Linolenic acid => 9Z,12Z,15Z-octadecatrienoyl-CoA
- 9Z,12Z,15Z-octadecatrienoyl-CoA => 2E,9Z,12Z,15Z-octadecatetraenoyl-CoA
- 2E,9Z,12Z,15Z-octadecatetraenoyl-CoA => 3S-hydroxy-9Z,12Z,15Z-octadecatrienoyl-CoA
- 3S-hydroxy-9Z,12Z,15Z-octadecatrienoyl-CoA => 3-oxo-9Z,12Z,15Z-octadecatrienoyl-CoA
- 3-oxo-9Z,12Z,15Z-octadecatrienoyl-CoA => 7Z,10Z,13Z-hexadecatrienoyl-CoA
- 7Z,10Z,13Z-hexadecatrienoyl-CoA => 2E,7Z,10Z,13Z-hexadecatetraenoyl-CoA

Genes and proteins (9): Ehhadh, Acsl3, Echs1, Decr1, Acadl, Eci1, Acaa2, Hsd17b10, Acadsb

Metabolites: Stearoyl-CoA, 2E-Octadecenoyl-CoA, 3S-hydroxystearoyl-CoA, 3-oxostearoyl-CoA, Palmitoyl-CoA, 2E-hexadecenoyl-CoA, 3S-hydroxypalmitoyl-CoA, 3-oxopalmitoyl-CoA, myristoyl-CoA, 2E-tetradecenoyl-CoA, 3S-Hydroxymyristoyl-CoA, 3-oxo-myristoyl-CoA, Lauroyl-CoA, 2E-Dodecenoyl-CoA, 3S-hydroxylauroyl-CoA, 3-oxo-lauroyl-CoA, Decanoyl-CoA, 2E-Decenoyl-CoA, 3S-hydroxy-decanoyl-CoA, 3-oxo-decanoyl-CoA, Octanoyl-CoA, 2E-octanoyl-CoA, 3S-hydroxy-octanoyl-CoA, 3-oxo-octanoyl-CoA, Hexanoyl-CoA, 2E-hexenoyl-CoA, 3S-hydroxyhexanoyl-CoA, 3-Oxohexanoyl-CoA, Butyryl-CoA, 2E-butanoyl-CoA, 3S-hydroxybutanoyl-CoA, 3-oxo-butanoyl-CoA, Acetyl-CoA, oleoyl-CoA, 2E,9Z-octadecadienoyl-CoA, 3S-Hydroxy-oleoyl-CoA, 3-oxo-oleoyl-CoA, 7Z-hexadecenoyl-CoA, 2E,7Z-hexadacadienoyl-CoA, 3S-Hydroxy-7Z-hexadecenoyl-CoA, 3-oxo-7Z-hexadecenoyl-CoA, 5Z-tetradecenoyl-CoA, 2E,5Z-tetradecadienoyl-CoA, 3S-hydroxy-5Z-tetradecadienoyl-CoA, 3-oxo-5Z-tetradecenoyl-CoA, 3Z-dodecenoyl-CoA, Linoleoyl-CoA, (2E,9Z,12Z)-octadecatrienoyl-CoA, 3S-hydroxy-9Z,12Z-octadecadienoyl-CoA, (9Z,12Z)-3-oxolinoleoyl-CoA, 7Z,10Z-hexadecadienoyl-CoA, 2E,7Z,10Z-hexadecatrienoyl-CoA, 3S-hydroxy-7Z,10Z-hexadecadienoyl-CoA, 3-oxo-7Z,10Z-hexadecadienoyl-CoA, 5Z,8Z-tetradecadienoyl-CoA, 2E,5Z,8Z-tetradecatrienoyl-CoA, 3S-hydroxy-5Z,8Z-tetradecadienoyl-CoA, 3-oxo-5Z,8Z-tetradecadienoyl-CoA, 3Z,6Z-dodecadienoyl-CoA, 2E,6Z-dodecadienoyl-CoA, 3S-Hydroxy-6Z-dodecenoyl-CoA, 3-oxo-6Z-dodecenoyl-CoA, 4Z-decenoyl-CoA, 2E,4Z-decadienoyl-CoA, 3E-decenoyl-CoA, Arachidonyl-CoA, 2E,5Z,8Z,11Z,14Z-eicosapentaenoyl-CoA, 3S-Hydroxy-arachidonoyl-CoA, 3-oxo-arachidonoyl-CoA, 3Z,6Z,9Z,12Z-octadecatetraenoyl-CoA, 4Z,7Z,10Z-hexadecatrienoyl-CoA, 2E,4Z,7Z,10Z-hexadecatetraenoyl-CoA, 3E,7Z,10Z-hexadecatrienoyl-CoA, 9Z,12Z,15Z-octadecatrienoyl-CoA, 2E,9Z,12Z,15Z-octadecatetraenoyl-CoA, 3S-hydroxy-9Z,12Z,15Z-octadecatrienoyl-CoA, 3-oxo-9Z,12Z,15Z-octadecatrienoyl-CoA, 7Z,10Z,13Z-hexadecatrienoyl-CoA, 2E,7Z,10Z,13Z-hexadecatetraenoyl-CoA, 3S-Hydroxy-7Z,10Z,13Z-hexadecatrienoyl-CoA, 3oxo-7Z,10Z,13Z-hexadecatrienoyl-CoA, 5Z,8Z,11Z-tetradecatrienoyl-CoA, 2E,5Z,8Z,11Z-tetradecatetraenoyl-CoA, 3S-Hydroxy-5Z,8Z,11Z-tetradecatrienoyl-CoA, 3-oxo-5Z,8Z,11Z-tetradecatrienoyl-CoA, 3Z,6Z,9Z-dodecatrienoyl-CoA, 2E,6Z,9Z-dodecatrienoyl-CoA, 3S-Hydroxy-dodecadienoyl-CoA, 3-oxo-dodecadienoyl-CoA, 4Z,7Z-decadienoyl-CoA, 2E,4Z,7Z-decatrienoyl-CoA, 3E,7Z-decadienoyl-CoA, 2E,7Z-decadienoyl-CoA, 3S-Hydroxy-7Z-decenoyl-CoA, 3-oxo-7Z-decenoyl-CoA, 5Z-octenoyl-CoA, 2E,5Z-octadienoyl-CoA, 3S-Hydroxy-5Z-octenoyl-CoA, 3-oxo-5Z-octenoyl-CoA, 3Z-hexenoyl-CoA, gamma-linolenoyl-CoA, 2E,6Z,9Z,12Z-octadecatetraenoyl-CoA, 3S-hydroxy-gamma-linoleoyl-CoA, 3-oxo-gamma-linoleoyl-CoA, 9-palmitoleoyl-CoA, 2E-9Z-hexadecadienoyl-CoA, 3S-Hydroxy-9Z-hexadecenoyl-CoA, 3-oxo-9Z-hexadecenoyl-CoA, 7Z-tetradecenoyl-CoA, 2E,7Z-tetradecadienoyl-CoA, 3S-hydroxy-7Z-tetradecadienoyl-CoA, 3-oxo-7Z-tetradecadienoyl-CoA, 5Z-dodecenoyl-CoA, 2E,5Z-dodecadienoyl-CoA, 3S-Hydroxy-5Z-dodecenoyl-CoA,
3-oxo-5Z-dodecenoyl-CoA, 3Z-decenoyl-CoA, docosahexaenoyl-CoA, 2E,4E,7Z,10Z,13Z,16Z,19Z-Docosaheptaenoyl-CoA, 3E,7Z,10Z,13Z,16Z,19Z-docosahexaenoyl-CoA, 2E,7Z,10Z,13Z,16Z,19Z-docosahexaenoyl-CoA, 3S-hydroxy-7Z,10Z,13Z,16Z,19Z-docosapentaenoyl-CoA, 3-oxo-7Z,10Z,13Z,16Z,19Z-docosapentaenoyl-CoA, 5Z,8Z,11Z,14Z,17Z-eicosapentaenoyl-CoA, 2E,5Z,8Z,11Z,14Z,17Z-eicosahexaenoyl-CoA, 3S-Hydroxy-5Z,8Z,11Z,14Z,17Z-eicosapentaenoyl-CoA, 3-oxo-Hydroxy-5Z,8Z,11Z,14Z,17Z-eicosapentaenoyl-CoA, 3Z,6Z,9Z,12Z,15Z-octadecapentaenoyl-CoA, 2E,6Z,9Z,12Z,15Z-octadecapentaenoyl-CoA, 3S-Hydroxy-6Z,9Z,12Z,15Z-octadecatetraenoyl-CoA, 3-oxo-6Z,9Z,12Z,15Z-octadecatetraenoyl-CoA, 4Z,7Z,10Z,13Z-hexadecatetraenoyl-CoA, 2E,4Z,7Z,10Z,13Z-hexadecapentaenoyl-CoA, 3E,7Z,10Z,13Z-hexadecatetraenoyl-CoA, Lauric acid, Myristic acid, Palmitic acid, 9Z-palmitoleic acid, Stearic acid, Oleic acid, Linoleic acid, alpha-Linolenic acid, gamma-Linolenic acid, Arachidonic acid, 5Z,8Z,11Z,14Z,17Z-eicosapentaenoic acid, Docosahexaenoic acid

Literature for components:
- Decr1: PMID 15531764
- Eci1: PMID 7818490
- Acaa2: PMID 25478839
- Hsd17b10: PMID 8687463
- Acadsb: PMID 7698750
References:
- Vredendaal PJ et al. (1996) Human short-chain L-3-hydroxyacyl-CoA dehydrogenase: cloning and characterization of the coding sequence. Biochem Biophys Res Commun. PMID 8687463
- Takahashi Y et al. (1994) Delta 3, delta 2-enoyl-CoA isomerase is the protein that copurifies with human glutathione S-transferases from S-hexylglutathione affinity matrices. Biochem J. PMID 7818490
- Rozen R et al. (1994) Isolation and expression of a cDNA encoding the precursor for a novel member (ACADSB) of the acyl-CoA dehydrogenase gene family. Genomics. PMID 7698750
- Alphey MS et al. (2005) Structure and reactivity of human mitochondrial 2,4-dienoyl-CoA reductase: enzyme-ligand interactions in a distinctive short-chain reductase active site. J Biol Chem. PMID 15531764
- He XY et al. (1998) A human brain L-3-hydroxyacyl-coenzyme A dehydrogenase is identical to an amyloid beta-peptide-binding protein involved in Alzheimer's disease. J Biol Chem. PMID 9553139
- Yamada K et al. (2015) Clinical, biochemical and metabolic characterisation of a mild form of human short-chain enoyl-CoA hydratase deficiency: significance of increased N-acetyl-S-(2-carboxypropyl)cysteine excretion. J Med Genet. PMID 26251176
- Kiema TR et al. (2014) The crystal structure of human mitochondrial 3-ketoacyl-CoA thiolase (T1): insight into the reaction mechanism of its thiolase and thioesterase activities. Acta Crystallogr D Biol Crystallogr. PMID 25478839